# O-Antigen nucleotide sugar biosynthesis - Pseudomonas eucalypticola
KEGG pathway pez00541
Organism: Pseudomonas eucalypticola (Prokaryotes > Bacteria > other Gammaproteobacteria > Pseudomonas)
Derived from the reference map by orthology, which does not show that the pathway is active here.
Class: Metabolism > Glycan biosynthesis and metabolism

Und-P-alpha-L-Ara4N biosynthesis, UDP-Glc => UDP-L-Ara4FN => Und-P-alpha-L-Ara4N (module M00761, complete in this genome):
(1) UDP-glucose => UDP-glucuronate. UDP-glucose + H2O + 2 NAD+ <=> UDP-glucuronate + 2 NADH + 2 H+ (R00286, EC 1.1.1.22). Catalysed by UDPglucose 6-dehydrogenase: HWQ56_11350.
(2) UDP-glucuronate => UDP-L-Ara4O. UDP-glucuronate + NAD+ <=> UDP-L-Ara4O + CO2 + NADH + H+ (R07658, EC 1.1.1.305). Catalysed by UDP-4-amino-4-deoxy-L-arabinose formyltransferase / UDP-glucuronic acid dehydrogenase (UDP-4-keto-hexauronic acid decarboxylating): arnA (HWQ56_11375).
(3) UDP-L-Ara4O => UDP-L-Ara4N. UDP-L-Ara4O + L-Glutamate <=> UDP-L-Ara4N + 2-Oxoglutarate (R07659, EC 2.6.1.87). Catalysed by UDP-4-amino-4-deoxy-L-arabinose-oxoglutarate aminotransferase: arnB (HWQ56_11385).
(4) UDP-L-Ara4N => UDP-L-Ara4FN. 10-Formyltetrahydrofolate + UDP-L-Ara4N <=> Tetrahydrofolate + UDP-L-Ara4FN (R07660, EC 2.1.2.13). Catalysed by UDP-4-amino-4-deoxy-L-arabinose formyltransferase / UDP-glucuronic acid dehydrogenase (UDP-4-keto-hexauronic acid decarboxylating): arnA.
(5) UDP-L-Ara4FN => Undecaprenyl phosphate alpha-L-Ara4FN. UDP-L-Ara4FN + di-trans,poly-cis-Undecaprenyl phosphate <=> Undecaprenyl phosphate alpha-L-Ara4FN + UDP (R07661, EC 2.4.2.53). Catalysed by undecaprenyl-phosphate 4-deoxy-4-formamido-L-arabinose transferase: arnC (HWQ56_11380).
(6) Undecaprenyl phosphate alpha-L-Ara4FN => Undecaprenyl phosphate alpha-L-Ara4N. Undecaprenyl phosphate alpha-L-Ara4FN + H2O <=> Undecaprenyl phosphate alpha-L-Ara4N + Formate (R07662, EC 3.5.1.-). Catalysed by undecaprenyl phosphate-alpha-L-ara4FN deformylase: HWQ56_11370.

CMP-KDO biosynthesis, ribulose-5P => CMP-KDO (module M00063, complete in this genome):
(1) D-Ribulose 5-phosphate <=> D-Arabinose 5-phosphate. D-Arabinose 5-phosphate <=> D-Ribulose 5-phosphate (R01530, EC 5.3.1.13). Catalysed by arabinose-5-phosphate isomerase: HWQ56_24215.
(2) D-Arabinose 5-phosphate => 3-Deoxy-D-manno-octulosonate 8-phosphate. 3-Deoxy-D-manno-octulosonate 8-phosphate + Orthophosphate <=> Phosphoenolpyruvate + D-Arabinose 5-phosphate + H2O (R03254, EC 2.5.1.55). Catalysed by 2-dehydro-3-deoxyphosphooctonate aldolase (KDO 8-P synthase): kdsA (HWQ56_22045).
(3) 3-Deoxy-D-manno-octulosonate 8-phosphate => 3-Deoxy-D-manno-octulosonate. 3-Deoxy-D-manno-octulosonate 8-phosphate + H2O <=> 3-Deoxy-D-manno-octulosonate + Orthophosphate (R03350, EC 3.1.3.45). Catalysed by 3-deoxy-D-manno-octulosonate 8-phosphate phosphatase (KDO 8-P phosphatase): HWQ56_24220.
(4) 3-Deoxy-D-manno-octulosonate => CMP-3-deoxy-D-manno-octulosonate. CTP + 3-Deoxy-D-manno-octulosonate <=> Diphosphate + CMP-3-deoxy-D-manno-octulosonate (R03351, EC 2.7.7.38). Catalysed by 3-deoxy-manno-octulosonate cytidylyltransferase (CMP-KDO synthetase): kdsB (HWQ56_20735).

dTDP-L-Rha biosynthesis, Glc-1P => dTDP-L-Rha (module M00793, complete in this genome):
(1) D-Glucose 1-phosphate => dTDP-glucose. dTTP + D-Glucose 1-phosphate <=> Diphosphate + dTDP-glucose (R02328, EC 2.7.7.24). Catalysed by glucose-1-phosphate thymidylyltransferase: rfbA (HWQ56_01725).
(2) dTDP-glucose => dTDP-4-oxo-6-deoxy-D-glucose. dTDP-glucose <=> dTDP-4-oxo-6-deoxy-D-glucose + H2O (R06513, EC 4.2.1.46). Catalysed by dTDP-glucose 4,6-dehydratase: rfbB (HWQ56_01730).
(3) dTDP-4-oxo-6-deoxy-D-glucose <=> dTDP-4-dehydro-beta-L-rhamnose (R06514, EC 5.1.3.13). Catalysed by dTDP-4-dehydrorhamnose 3,5-epimerase: rfbC (HWQ56_01720).
(4) dTDP-4-dehydro-beta-L-rhamnose => dTDP-L-rhamnose. dTDP-L-rhamnose + NADP+ <=> dTDP-4-dehydro-beta-L-rhamnose + NADPH + H+ (R02777, EC 1.1.1.133). Catalysed by dTDP-4-dehydrorhamnose reductase: rfbD (HWQ56_01715), HWQ56_25730.

UDP-QuiNAc biosynthesis, UDP-GlcNAc => UDP-QuiNAc (module M01009, complete in this genome):
(1) UDP-N-acetyl-alpha-D-glucosamine => UDP-2-acetamido-4-dehydro-2,6-dideoxyglucose. UDP-N-acetyl-alpha-D-glucosamine <=> UDP-2-acetamido-4-dehydro-2,6-dideoxyglucose + H2O (R10266, EC 4.2.1.135). Catalysed by UDP-N-acetylglucosamine 4,6-dehydratase: HWQ56_21295.
(2) UDP-2-acetamido-4-dehydro-2,6-dideoxyglucose => UDP-2-acetamido-2,6-dideoxy-alpha-D-glucose. UDP-2-acetamido-4-dehydro-2,6-dideoxyglucose + NADPH + H+ <=> UDP-2-acetamido-2,6-dideoxy-alpha-D-glucose + NADP+ (R12556, EC 1.1.1.426). Catalysed by UDP-N-acetyl-alpha-D-quinovosamine dehydrogenase: HWQ56_26275. Alternatively: UDP-2-acetamido-4-dehydro-2,6-dideoxyglucose + NADH + H+ <=> UDP-2-acetamido-2,6-dideoxy-alpha-D-glucose + NAD+ (R12760, EC 1.1.1.426). Catalysed by UDP-N-acetyl-alpha-D-quinovosamine dehydrogenase: HWQ56_26275.

ADP-LDmanHep biosynthesis, sedoheptulose-7P => ADP-LDmanHep (module M00064, partly present):
(1) Sedoheptulose 7-phosphate <=> D-glycero-beta-D-manno-Heptose 7-phosphate (R05645, EC 5.3.1.28). Catalysed by D-sedoheptulose 7-phosphate isomerase: HWQ56_24060.
(2) D-glycero-beta-D-manno-Heptose 7-phosphate => D-glycero-beta-D-manno-Heptose 1,7-bisphosphate. ATP + D-glycero-beta-D-manno-Heptose 7-phosphate <=> ADP + D-glycero-beta-D-manno-Heptose 1,7-bisphosphate (R05646, EC 2.7.1.167). Catalysed by D-beta-D-heptose 7-phosphate kinase / D-beta-D-heptose 1-phosphate adenosyltransferase: hldE (HWQ56_02575).
(3) D-glycero-beta-D-manno-Heptose 1,7-bisphosphate => D-glycero-beta-D-manno-Heptose 1-phosphate. D-glycero-beta-D-manno-Heptose 1,7-bisphosphate + H2O <=> D-glycero-beta-D-manno-Heptose 1-phosphate + Orthophosphate (R05647, EC 3.1.3.82). Catalysed by D-glycero-D-manno-heptose 1,7-bisphosphate phosphatase: gmhB (HWQ56_00060).
(4) D-glycero-beta-D-manno-Heptose 1-phosphate => ADP-D-glycero-beta-D-manno-heptose. ATP + D-glycero-beta-D-manno-Heptose 1-phosphate <=> Diphosphate + ADP-D-glycero-beta-D-manno-heptose (R05644, EC 2.7.7.70). Catalysed by D-beta-D-heptose 7-phosphate kinase / D-beta-D-heptose 1-phosphate adenosyltransferase: hldE.
(5) ADP-D-glycero-beta-D-manno-heptose => ADP-L-glycero-beta-D-manno-heptose. Reaction R05176. No gene is listed for this step.

GDP-DDmanHep biosynthesis, sedoheptulose-7P => GDP-DDmanHep (module M01028, partly present):
(1) Sedoheptulose 7-phosphate <=> D-glycero-alpha-D-manno-Heptose 7-phosphate (R09769, EC 5.3.1.28). Catalysed by D-sedoheptulose 7-phosphate isomerase: HWQ56_24060.
(2) D-glycero-alpha-D-manno-Heptose 7-phosphate => D-glycero-alpha-D-manno-Heptose 1,7-bisphosphate. Reaction R09770. No gene is listed for this step.
(3) D-glycero-alpha-D-manno-Heptose 1,7-bisphosphate => D-glycero-alpha-D-manno-Heptose 1-phosphate. D-glycero-alpha-D-manno-Heptose 1,7-bisphosphate + H2O <=> D-glycero-alpha-D-manno-Heptose 1-phosphate + Orthophosphate (R09771, EC 3.1.3.83). Catalysed by D-glycero-D-manno-heptose 1,7-bisphosphate phosphatase: gmhB.
(4) D-glycero-alpha-D-manno-Heptose 1-phosphate => GDP-D-glycero-alpha-D-manno-heptose. Reaction R09772. No gene is listed for this step.

Further reactions:
* CDP-4-dehydro-6-deoxy-D-glucose => CDP-4-dehydro-3,6-dideoxy-D-glucose. CDP-4-dehydro-3,6-dideoxy-D-glucose + NAD+ + H2O <=> CDP-4-dehydro-6-deoxy-D-glucose + NADH + H+ (R03391, EC 1.17.1.1). Catalysed by CDP-4-dehydro-6-deoxyglucose reductase, E3: HWQ56_01465.
* CDP-4-dehydro-6-deoxy-D-glucose => CDP-4-dehydro-3,6-dideoxy-D-glucose. CDP-4-dehydro-3,6-dideoxy-D-glucose + NADP+ + H2O <=> CDP-4-dehydro-6-deoxy-D-glucose + NADPH + H+ (R03392, EC 1.17.1.1). Catalysed by CDP-4-dehydro-6-deoxyglucose reductase, E3: HWQ56_01465.
* D-Mannose 1-phosphate <=> GDP-mannose. GTP + D-Mannose 1-phosphate <=> Diphosphate + GDP-mannose (R00885, EC 2.7.7.13). Catalysed by mannose-1-phosphate guanylyltransferase / mannose-6-phosphate isomerase: HWQ56_04995, HWQ56_09945.
* D-Glucose 1-phosphate <=> UDP-glucose. UTP + D-Glucose 1-phosphate <=> Diphosphate + UDP-glucose (R00289, EC 2.7.7.9). Catalysed by UTP--glucose-1-phosphate uridylyltransferase: galU (HWQ56_13135).
* N-Acetyl-alpha-D-glucosamine 1-phosphate => UDP-N-acetyl-alpha-D-glucosamine. UTP + N-Acetyl-alpha-D-glucosamine 1-phosphate <=> Diphosphate + UDP-N-acetyl-alpha-D-glucosamine (R00416, EC 2.7.7.23). Catalysed by bifunctional UDP-N-acetylglucosamine pyrophosphorylase / glucosamine-1-phosphate N-acetyltransferase: glmU (HWQ56_28640).

Modules complete in this genome:
* CMP-KDO biosynthesis, ribulose-5P => CMP-KDO (M00063)
* Und-P-alpha-L-Ara4N biosynthesis, UDP-Glc => UDP-L-Ara4FN => Und-P-alpha-L-Ara4N (M00761)
* dTDP-L-Rha biosynthesis, Glc-1P => dTDP-L-Rha (M00793)
* UDP-QuiNAc biosynthesis, UDP-GlcNAc => UDP-QuiNAc (M01009)
